L-histidine biosynthesis in Oryzomonas japonica

Class: Amino-acid biosynthesis. Proteins placed by automatic annotation (unreviewed entries).

Sub-pathway: L-histidine from 5-phospho-alpha-D-ribose 1-diphosphate
Step 1 of 9: ATP phosphoribosyltransferase (EC 2.4.2.17). Genes: hisG (F6V25_11140, A0A7J4ZQ42), hisG (F6V25_08485, A0A7J4ZRJ6)
  1-(5-phospho-beta-D-ribosyl)-ATP + diphosphate = 5-phospho-alpha-D-ribose 1-diphosphate + ATP [RHEA:18473]
Step 2 of 9: phosphoribosyl-ATP diphosphatase (EC 3.6.1.31). Genes: hisE (F6V25_13640, A0A7J4ZN44)
  1-(5-phospho-beta-D-ribosyl)-ATP + H2O = 1-(5-phospho-beta-D-ribosyl)-5'-AMP + diphosphate + H(+) [RHEA:22828]
Step 3 of 9: phosphoribosyl-AMP cyclohydrolase (EC 3.5.4.19); phosphoribosyl-ATP diphosphatase (EC 3.6.1.31). Genes: hisI (F6V25_08480, A0A7J4ZRD0)
  1-(5-phospho-beta-D-ribosyl)-5'-AMP + H2O = 1-(5-phospho-beta-D-ribosyl)-5-[(5-phospho-beta-D-ribosylamino)methylideneamino]imidazole-4-carboxamide [RHEA:20049]
  1-(5-phospho-beta-D-ribosyl)-ATP + H2O = 1-(5-phospho-beta-D-ribosyl)-5'-AMP + diphosphate + H(+) [RHEA:22828]
Step 4 of 9: 1-(5-phosphoribosyl)-5-[(5-phosphoribosylamino)methylideneamino]imidazole-4-carboxamide isomerase (EC 5.3.1.16). Genes: hisA (F6V25_13630, A0A7J4ZN87)
  1-(5-phospho-beta-D-ribosyl)-5-[(5-phospho-beta-D-ribosylamino)methylideneamino]imidazole-4-carboxamide = 5-[(5-phospho-1-deoxy-D-ribulos-1-ylimino)methylamino]-1-(5-phospho-beta-D-ribosyl)imidazole-4-carboxamide [RHEA:15469]
Step 5 of 9: imidazole glycerol-phosphate synthase (EC 4.3.2.10). Genes: hisF (F6V25_13635, A0A7J4ZP71)
  5-[(5-phospho-1-deoxy-D-ribulos-1-ylimino)methylamino]-1-(5-phospho-beta-D-ribosyl)imidazole-4-carboxamide + L-glutamine = D-erythro-1-(imidazol-4-yl)glycerol 3-phosphate + 5-amino-1-(5-phospho-beta-D-ribosyl)imidazole-4-carboxamide + L-glutamate + H(+) [RHEA:24793]
Step 5 of 9: imidazole glycerol-phosphate synthase (EC 4.3.2.10); glutaminase (EC 3.5.1.2). Genes: hisH (F6V25_13625, A0A7J4ZNJ4)
  5-[(5-phospho-1-deoxy-D-ribulos-1-ylimino)methylamino]-1-(5-phospho-beta-D-ribosyl)imidazole-4-carboxamide + L-glutamine = D-erythro-1-(imidazol-4-yl)glycerol 3-phosphate + 5-amino-1-(5-phospho-beta-D-ribosyl)imidazole-4-carboxamide + L-glutamate + H(+) [RHEA:24793]
  L-glutamine + H2O = L-glutamate + NH4(+) [RHEA:15889]
Step 6 of 9: imidazoleglycerol-phosphate dehydratase (EC 4.2.1.19). Genes: hisB (F6V25_11070, A0A7J4ZRE0)
  D-erythro-1-(imidazol-4-yl)glycerol 3-phosphate = 3-(imidazol-4-yl)-2-oxopropyl phosphate + H2O [RHEA:11040]
Step 7 of 9: histidinol-phosphate transaminase (EC 2.6.1.9). Genes: hisC (F6V25_11075, A0A7J4ZQ75)
  L-histidinol phosphate + 2-oxoglutarate = 3-(imidazol-4-yl)-2-oxopropyl phosphate + L-glutamate [RHEA:23744]
Step 9 of 9: histidinol dehydrogenase (EC 1.1.1.23). Genes: hisD (F6V25_11135, A0A7J4ZQ85)
  L-histidinol + 2 NAD(+) + H2O = L-histidine + 2 NADH + 3 H(+) [RHEA:20641]

Not placed at a step:
Other members. Genes: hisZ (F6V25_01715, A0A7J4ZWE7)
